One subsystem of phaeogem Pelvetia canaliculata, a genome-scale metabolic model of Pelvetia canaliculata: 6 reactions and 31 genes.

1. 2-oxoglutarate dehydrogenase complex
   2-oxoglutarate + coenzyme A + NAD+ => succinyl-CoA + CO2 + NADH  (cytosol)
   Genes: P_canaliculata_contig9526_23550_1

2. Succinate:CoA ligase (ADP-forming)
   succinate + coenzyme A + ATP <=> succinyl-CoA + ADP + phosphate  (cytosol)
   Genes: (P_canaliculata_contig158507_7263_1 and P_canaliculata_contig26_12250_1) or (P_canaliculata_contig26_12250_1) or (P_canaliculata_contig158507_7263_1) or (P_canaliculata_contig125189_3289_1) or (P_canaliculata_contig125189_3289_1 and P_canaliculata_contig1046_626_1)

3. L-Aspartate:2-oxoglutarate aminotransferase
   L-aspartate + 2-oxoglutarate <=> oxaloacetate + L-glutamate  (cytosol)
   Genes: (P_canaliculata_contig34373_14586_1) or (P_canaliculata_contig222_10893_1) or (P_canaliculata_contig6908_20380_1) or (P_canaliculata_contig153824_6757_1) or (P_canaliculata_contig37_15166_1)

4. (S)-malate:NAD+ oxidoreductase
   (S)-malate + NAD+ <=> oxaloacetate + NADH + H+  (cytosol)
   Genes: (P_canaliculata_contig17888_9050_1) or (P_canaliculata_contig53625_18258_1) or (P_canaliculata_contig2_10018_1 and P_canaliculata_contig22331_10948_1) or (P_canaliculata_contig28543_13074_1) or (P_canaliculata_contig35662_14854_1) or (P_canaliculata_contig18754_9437_1 and P_canaliculata_contig17888_9050_1) or (P_canaliculata_contig30_13511_1) or (P_canaliculata_contig53625_18258_1 and P_canaliculata_contig30_13511_1) or (P_canaliculata_contig35662_14854_1 and P_canaliculata_contig28543_13074_1)

5. (S)-Malate hydro-lyase
   (S)-malate <=> fumarate + H2O  (cytosol)
   Genes: (P_canaliculata_contig8139_21896_1) or (P_canaliculata_contig34_14503_1 and P_canaliculata_contig8762_22623_1) or (P_canaliculata_contig8762_22623_1) or (P_canaliculata_contig3635_15031_1)

6. RXN-14971
   an electron-transfer quinone + succinate <=> an electron-transfer quinol + fumarate  (cytosol)
   Genes: (P_canaliculata_contig46937_17169_1) or (P_canaliculata_contig17265_8753_1) or (P_canaliculata_contig9759_23854_1 and P_canaliculata_contig152586_6616_1) or (P_canaliculata_contig121807_2867_1 and P_canaliculata_contig540_18305_1) or (P_canaliculata_contig4_15769_1) or (P_canaliculata_contig114100_1817_1) or (P_canaliculata_contig114100_1817_1 and P_canaliculata_contig46937_17169_1) or (P_canaliculata_contig121807_2867_1) or (P_canaliculata_contig82987_22067_1)

Genes: P_canaliculata_contig9526_23550_1, P_canaliculata_contig34373_14586_1, P_canaliculata_contig222_10893_1, P_canaliculata_contig6908_20380_1, P_canaliculata_contig153824_6757_1, P_canaliculata_contig37_15166_1, P_canaliculata_contig8139_21896_1, P_canaliculata_contig34_14503_1, P_canaliculata_contig8762_22623_1, P_canaliculata_contig3635_15031_1, P_canaliculata_contig17888_9050_1, P_canaliculata_contig53625_18258_1, P_canaliculata_contig2_10018_1, P_canaliculata_contig22331_10948_1, P_canaliculata_contig28543_13074_1, P_canaliculata_contig35662_14854_1, P_canaliculata_contig18754_9437_1, P_canaliculata_contig30_13511_1, P_canaliculata_contig46937_17169_1, P_canaliculata_contig17265_8753_1, P_canaliculata_contig9759_23854_1, P_canaliculata_contig152586_6616_1, P_canaliculata_contig121807_2867_1, P_canaliculata_contig540_18305_1, P_canaliculata_contig4_15769_1, P_canaliculata_contig114100_1817_1, P_canaliculata_contig82987_22067_1, P_canaliculata_contig158507_7263_1, P_canaliculata_contig26_12250_1, P_canaliculata_contig125189_3289_1, P_canaliculata_contig1046_626_1

Subsystem: TCA cycle VIII (Chlamydia)